IMP biosynthesis via de novo pathway in Sphingobium algorifonticola

Class: Purine metabolism. Proteins placed by automatic annotation (unreviewed entries).

Sub-pathway: IMP from 5-formamido-1-(5-phospho-D-ribosyl)imidazole-4-carboxamide
Step 1 of 1: IMP cyclohydrolase (EC 3.5.4.10); phosphoribosylaminoimidazolecarboxamide formyltransferase (EC 2.1.2.3). Genes: purH (ENE74_03350, A0A437JCP3)
  IMP + H2O = 5-formamido-1-(5-phospho-D-ribosyl)imidazole-4-carboxamide [RHEA:18445]
  (6R)-10-formyltetrahydrofolate + 5-amino-1-(5-phospho-beta-D-ribosyl)imidazole-4-carboxamide = 5-formamido-1-(5-phospho-D-ribosyl)imidazole-4-carboxamide + (6S)-5,6,7,8-tetrahydrofolate [RHEA:22192]

Sub-pathway: N(1)-(5-phospho-D-ribosyl)glycinamide from 5-phospho-alpha-D-ribose 1-diphosphate
Step 1 of 2: amidophosphoribosyltransferase (EC 2.4.2.14). Genes: purF (ENE74_11620, A0A437J7R3)
  5-phospho-beta-D-ribosylamine + L-glutamate + diphosphate = 5-phospho-alpha-D-ribose 1-diphosphate + L-glutamine + H2O [RHEA:14905]
Step 2 of 2: phosphoribosylamine--glycine ligase (EC 6.3.4.13). Genes: purD (ENE74_06560, A0A437J8U1)
  5-phospho-beta-D-ribosylamine + glycine + ATP = N(1)-(5-phospho-beta-D-ribosyl)glycinamide + ADP + phosphate + H(+) [RHEA:17453]

Sub-pathway: N(2)-formyl-N(1)-(5-phospho-D-ribosyl)glycinamide from N(1)-(5-phospho-D-ribosyl)glycinamide (10-formyl THF route)
Step 1 of 1: phosphoribosylglycinamide formyltransferase 1 (EC 2.1.2.2). Genes: purN (ENE74_08500, A0A437J9S3)
  N(1)-(5-phospho-beta-D-ribosyl)glycinamide + (6R)-10-formyltetrahydrofolate = N(2)-formyl-N(1)-(5-phospho-beta-D-ribosyl)glycinamide + (6S)-5,6,7,8-tetrahydrofolate + H(+) [RHEA:15053]

Sub-pathway: N(2)-formyl-N(1)-(5-phospho-D-ribosyl)glycinamide from N(1)-(5-phospho-D-ribosyl)glycinamide (formate route)
Step 1 of 1: phosphoribosylglycinamide formyltransferase 2 (EC 6.3.1.21). Genes: purT (ENE74_05110, A0A437J842)
  N(1)-(5-phospho-beta-D-ribosyl)glycinamide + formate + ATP = N(2)-formyl-N(1)-(5-phospho-beta-D-ribosyl)glycinamide + ADP + phosphate + H(+) [RHEA:24829]

Sub-pathway: 5-amino-1-(5-phospho-D-ribosyl)imidazole from N(2)-formyl-N(1)-(5-phospho-D-ribosyl)glycinamide
Step 1 of 2: phosphoribosylformylglycinamidine synthase (EC 6.3.5.3). Genes: purS (ENE74_13625, A0A437J538), purL (ENE74_02480, A0A437JC64)
  N(2)-formyl-N(1)-(5-phospho-beta-D-ribosyl)glycinamide + L-glutamine + ATP + H2O = 2-formamido-N(1)-(5-O-phospho-beta-D-ribosyl)acetamidine + L-glutamate + ADP + phosphate + H(+) [RHEA:17129]
Step 1 of 2: phosphoribosylformylglycinamidine synthase (EC 6.3.5.3); glutaminase (EC 3.5.1.2). Genes: purQ (ENE74_13620, A0A437J562)
  N(2)-formyl-N(1)-(5-phospho-beta-D-ribosyl)glycinamide + L-glutamine + ATP + H2O = 2-formamido-N(1)-(5-O-phospho-beta-D-ribosyl)acetamidine + L-glutamate + ADP + phosphate + H(+) [RHEA:17129]
  L-glutamine + H2O = L-glutamate + NH4(+) [RHEA:15889]
Step 2 of 2: phosphoribosylformylglycinamidine cyclo-ligase (EC 6.3.3.1). Genes: purM (ENE74_08505, A0A437J9P4)
  2-formamido-N(1)-(5-O-phospho-beta-D-ribosyl)acetamidine + ATP = 5-amino-1-(5-phospho-beta-D-ribosyl)imidazole + ADP + phosphate + H(+) [RHEA:23032]

Sub-pathway: 5-amino-1-(5-phospho-D-ribosyl)imidazole-4-carboxylate from 5-amino-1-(5-phospho-D-ribosyl)imidazole (N5-CAIR route)
Step 1 of 2: 5-(carboxyamino)imidazole ribonucleotide synthase (EC 6.3.4.18). Genes: purK (ENE74_03620, A0A437JCT2)
  5-amino-1-(5-phospho-beta-D-ribosyl)imidazole + hydrogencarbonate + ATP = 5-carboxyamino-1-(5-phospho-D-ribosyl)imidazole + ADP + phosphate + 2 H(+) [RHEA:19317]
Step 2 of 2: 5-(carboxyamino)imidazole ribonucleotide mutase (EC 5.4.99.18). Genes: purE (ENE74_03625, A0A437JCP7)
  5-carboxyamino-1-(5-phospho-D-ribosyl)imidazole + H(+) = 5-amino-1-(5-phospho-D-ribosyl)imidazole-4-carboxylate [RHEA:13193]

Sub-pathway: 5-amino-1-(5-phospho-D-ribosyl)imidazole-4-carboxamide from 5-amino-1-(5-phospho-D-ribosyl)imidazole-4-carboxylate
Step 1 of 2: phosphoribosylaminoimidazolesuccinocarboxamide synthase (EC 6.3.2.6). Genes: purC (ENE74_13630, A0A437J4V4)
  5-amino-1-(5-phospho-D-ribosyl)imidazole-4-carboxylate + L-aspartate + ATP = (2S)-2-[5-amino-1-(5-phospho-beta-D-ribosyl)imidazole-4-carboxamido]succinate + ADP + phosphate + 2 H(+) [RHEA:22628]
Step 2 of 2: adenylosuccinate lyase (EC 4.3.2.2). Genes: ENE74_10910 (A0A437J720)
  (2S)-2-[5-amino-1-(5-phospho-beta-D-ribosyl)imidazole-4-carboxamido]succinate = 5-amino-1-(5-phospho-beta-D-ribosyl)imidazole-4-carboxamide + fumarate [RHEA:23920]
  N(6)-(1,2-dicarboxyethyl)-AMP = fumarate + AMP [RHEA:16853]

Sub-pathway: formate from 10-formyl-5,6,7,8-tetrahydrofolate
Step 1 of 1: formyltetrahydrofolate deformylase (EC 3.5.1.10). Genes: purU (ENE74_14110, A0A437J547)
  (6R)-10-formyltetrahydrofolate + H2O = (6S)-5,6,7,8-tetrahydrofolate + formate + H(+) [RHEA:19833]
